Siroheme biosynthesis in Domibacillus mangrovi

Class: Porphyrin-containing compound metabolism. Proteins placed by automatic annotation (unreviewed entries).

Sub-pathway: sirohydrochlorin from precorrin-2
Step 1 of 1: precorrin-2 dehydrogenase (EC 1.3.1.76). Genes: BLL40_08020 (A0A1Q5P351)
  precorrin-2 + NAD(+) = sirohydrochlorin + NADH + 2 H(+) [RHEA:15613]
